# Glycosylphosphatidylinositol (GPI)-anchor biosynthesis - Trichosurus vulpecula (common brushtail)
KEGG pathway tvp00563
Organism: Trichosurus vulpecula (common brushtail) (Eukaryotes > Animals > Mammals > other Metatheria)
The steps and any description are KEGG's general ones. This genome's genes are matched to them by orthology.
Class: Metabolism > Glycan biosynthesis and metabolism

Cell surface proteins can be attached to the cell membrane via the glycolipid structure called glycosylphosphatidylinositol (GPI) anchor. Hundreds of GPI-anchored proteins have been identified in many eukaryotes ranging from protozoa and fungi to mammals. All protein-linked GPI anchors share a common core structure, characterized by the substructure Man (a1-4) GlcN (a1-6) myo-inositol-1P-lipid. Biosynthesis of GPI anchors proceeds in three stages: (i) preassembly of a GPI precursor in the ER membrane, (ii) attachment of the GPI to the C-terminus of a newly synthesized protein in the lumen of the ER, and (iii) lipid remodeling and/or carbohydrate side-chain modifications in the ER and the Golgi. Defects of GPI anchor biosynthesis gene result in a genetic disorder, paroxysmal nocturnal hemoglobinuria.

GPI-anchor remodeling (module M00983, complete in this genome):
Step 1: C22970 => C22971. C22970 + H2O <=> C22971 + Hexadecanoic acid (R13398, EC 3.-.-.-). Catalysed by GPI inositol-deacylase: PGAP1 (118839644).
Step 2: C22971 => C22963. C22971 + H2O <=> C22963 + Ethanolamine phosphate (R13399, EC 3.1.-.-). Catalysed by ethanolamine phosphate phosphodiesterase: MPPE1 (118845745).
Step 3: C22963 => C22964. C22963 + H2O <=> C22964 + Unsaturated fatty acid (R13394, EC 3.1.1.-). Catalysed by post-GPI attachment to proteins factor 3: PGAP3 (118847921).
Step 4: C22964 => C22965. C22964 + Stearoyl-CoA <=> C22965 + CoA (R13396, EC 2.3.1.-). Catalysed by post-GPI attachment to proteins factor 2: PGAP2 (118835419).

GPI-anchor biosynthesis, core oligosaccharide (module M00065, partly present):
Step 1: 1-Phosphatidyl-D-myo-inositol => (GlcNAc)1 (Ino-P)1. UDP-N-acetyl-D-glucosamine + 1-Phosphatidyl-D-myo-inositol <=> UDP + G00143 (R05916, EC 2.4.1.198). Catalysed by phosphatidylinositol N-acetylglucosaminyltransferase subunit A: PIGA (118839764); phosphatidylinositol N-acetylglucosaminyltransferase subunit H: PIGH (118828588); phosphatidylinositol N-acetylglucosaminyltransferase subunit C: PIGC (118845396); phosphatidylinositol N-acetylglucosaminyltransferase subunit Q: PIGQ (118831433); phosphatidylinositol N-acetylglucosaminyltransferase subunit P: PIGP (118838341); dolichol phosphate-mannose biosynthesis regulatory protein: DPM2 (118843292); phosphatidylinositol N-acetylglucosaminyltransferase subunit Y: PIGY (118852605).
Step 2: (GlcNAc)1 (Ino-P)1 => (GlcN)1 (Ino-P)1. G00143 + H2O <=> G00144 + Acetate (R05917, EC 3.5.1.89). Catalysed by N-acetylglucosaminylphosphatidylinositol deacetylase: PIGL (118858146).
Step 3: (GlcN)1 (Ino-P)1 => (GlcN)1 (Ino(acyl)-P)1. Reaction R05918. No gene is listed for this step.
Step 4: (GlcN)1 (Ino(acyl)-P)1 => (GlcN)1 (Ino(acyl)-P)1 (Man)1. Dolichyl phosphate D-mannose + G00145 <=> Dolichyl phosphate + G00146 (R05919, EC 2.4.1.-). Catalysed by GPI mannosyltransferase 1 subunit M: PIGM (118845712); GPI mannosyltransferase 1 subunit X: PIGX (118837911).
Step 5: (GlcN)1 (Ino(acyl)-P)1 (Man)1 <=> (GlcN)1 (Ino(acyl)-P)1 (Man)2. G00146 + Dolichyl phosphate D-mannose <=> G13128 + Dolichyl phosphate (R12350, EC 2.4.1.-). Catalysed by GPI mannosyltransferase 2: PIGV (118838796).
Step 6: (GlcN)1 (Ino(acyl)-P)1 (Man)2 <=> (GlcN)1 (Ino(acyl)-P)1 (Man)2 (EtN)1 (P)1. G13128 + Phosphatidylethanolamine <=> G00148 + 1,2-Diacyl-sn-glycerol (R12351, EC 2.7.-.-). Catalysed by GPI ethanolamine phosphate transferase 1: PIGN (118855298).
Step 7: (GlcN)1 (Ino(acyl)-P)1 (Man)2 (EtN)1 (P)1 => (GlcN)1 (Ino(acyl)-P)1 (Man)3 (EtN)1 (P)1. Dolichyl phosphate D-mannose + G00148 <=> Dolichyl phosphate + G00149 (R05922, EC 2.4.1.-). Catalysed by GPI mannosyltransferase 3: PIGB (118828190).
Step 8: (GlcN)1 (Ino(acyl)-P)1 (Man)3 (EtN)1 (P)1 => (GlcN)1 (Ino(acyl)-P)1 (Man)3 (EtN)2 (P)2. Phosphatidylethanolamine + G00149 <=> 1,2-Diacyl-sn-glycerol + G13044 (R08107, EC 2.7.-.-). Catalysed by GPI ethanolamine phosphate transferase 2/3 subunit F: PIGF (118840901); GPI ethanolamine phosphate transferase 3 subunit O: PIGO (118831815).
Step 9: (GlcN)1 (Ino(acyl)-P)1 (Man)3 (EtN)2 (P)2 => (GlcN)1 (Ino(acyl)-P)1 (Man)3 (EtN)3 (P)3. Phosphatidylethanolamine + G13044 <=> 1,2-Diacyl-sn-glycerol + G13152 (R12702, EC 2.7.-.-). Catalysed by GPI ethanolamine phosphate transferase 2/3 subunit F: PIGF; ethanolamine phosphate transferase 2 subunit G: PIGG (118855401).

Further reactions:
(GlcN)1 (Ino-P)1 => 6-(alpha-D-glucosaminyl)-1D-myo-inositol. G00144 + H2O <=> 6-(alpha-D-glucosaminyl)-1D-myo-inositol + Phosphatidate (R06623, EC 3.1.4.50). Catalysed by glycosylphosphatidylinositol phospholipase D: GPLD1 (118850498).
Dolichyl phosphate D-mannose + (GlcN)1 (Ino(acyl)-P)1 (Man)3 (EtN)1 (P)1 => (GlcN)1 (Ino(acyl)-P)1 (Man)4 (EtN)1 (P)1. Dolichyl phosphate D-mannose + G00149 <=> Dolichyl phosphate + G00140 (R07129, EC 2.4.1.-). Catalysed by GPI mannosyltransferase 4: PIGZ (118846287).
(GlcN)1 (Ino(acyl)-P)1 (Man)4 (EtN)1 (P)1 + Phosphatidylethanolamine => (GlcN)1 (Ino(acyl)-P)1 (Man)4 (EtN)2 (P)2. Phosphatidylethanolamine + G00140 <=> 1,2-Diacyl-sn-glycerol + G00141 (R05923, EC 2.7.-.-). Catalysed by GPI ethanolamine phosphate transferase 2/3 subunit F: PIGF; GPI ethanolamine phosphate transferase 3 subunit O: PIGO.
(GlcN)1 (Ino(acyl)-P)1 (Man)4 (EtN)2 (P)2 + Phosphatidylethanolamine => (GlcN)1 (Ino(acyl)-P)1 (Man)4 (EtN)3 (P)3. Phosphatidylethanolamine + G00141 <=> 1,2-Diacyl-sn-glycerol + G00151 (R05924, EC 2.7.-.-). Catalysed by GPI ethanolamine phosphate transferase 2/3 subunit F: PIGF; ethanolamine phosphate transferase 2 subunit G: PIGG.
C22972 => Hexadecanoic acid + C22966. C22972 + H2O <=> C22966 + Hexadecanoic acid (R12687, EC 3.-.-.-). Catalysed by GPI inositol-deacylase: PGAP1.
C22966 => C22967. C22966 + H2O <=> C22967 + Unsaturated fatty acid (R13395, EC 3.1.1.-). Catalysed by post-GPI attachment to proteins factor 3: PGAP3.
(GlcN)1 (Man)3 (EtN)2 (P)2 (protein)1 (Ino-P)1 => (GalNAc)1 (GlcN)1 (Man)3 (EtN)2 (P)2 (protein)1 (Ino-P)1. UDP-N-acetyl-D-galactosamine + G13046 <=> UDP + G13350 (R13390). Catalysed by post-GPI attachment to proteins factor 4: PGAP4 (118830700).
(GalNAc)1 (GlcN)1 (Man)3 (EtN)2 (P)2 (protein)1 (Ino-P)1 => (Gal)1 (GalNAc)1 (GlcN)1 (Man)3 (EtN)2 (P)2 (protein)1 (Ino-P)1. UDP-D-galactose + G13350 <=> UDP + G13351 (R13391, EC 2.4.1.62). Catalysed by ganglioside galactosyltransferase: B3GALT4 (118858479).

Other genes on the map:
GPAA1 (118833408): GPI-anchor transamidase subunit GAA1 [K05289]
PIGK (118848845): GPI-anchor transamidase subunit K [K05290]
PIGS (118858307): GPI-anchor transamidase subunit S [K05291]
PIGT (118843440): GPI-anchor transamidase subunit T [K05292]
PIGU (118843054): GPI-anchor transamidase subunit U [K05293]

Modules complete in this genome:
GPI-anchor remodeling (M00983)
